# RNA processing > messenger ribonucleoparticle (mRNP) export > TREX-2 mRNP trafficking complex

Organism: Pisum sativum
Source: MapMan bin assignment (PLAZA 5.0)

RNA processing > messenger ribonucleoparticle (mRNP) export > TREX-2 mRNP trafficking complex > scaffold component GANP/SAC3 (5):
Psat1g185440, Psat3g183560, Psat3g183640, Psat4g189000, Psat6g239040

RNA processing > messenger ribonucleoparticle (mRNP) export > TREX-2 mRNP trafficking complex > component PCID2/Thp1 (1):
- Psat3g072560

RNA processing > messenger ribonucleoparticle (mRNP) export > TREX-2 mRNP trafficking complex > centrin component CEN1/2 (2):
Psat1g058800, Psat3g117320

RNA processing > messenger ribonucleoparticle (mRNP) export > TREX-2 mRNP trafficking complex > component DSS1/Sem1 (1):
Psat5g114160

Identifier: 16.10.2
Parent bin: RNA processing > messenger ribonucleoparticle (mRNP) export
Child terms with annotated genes: RNA processing > messenger ribonucleoparticle (mRNP) export > TREX-2 mRNP trafficking complex > scaffold component GANP/SAC3 (5); RNA processing > messenger ribonucleoparticle (mRNP) export > TREX-2 mRNP trafficking complex > component PCID2/Thp1 (1); RNA processing > messenger ribonucleoparticle (mRNP) export > TREX-2 mRNP trafficking complex > centrin component CEN1/2 (2); RNA processing > messenger ribonucleoparticle (mRNP) export > TREX-2 mRNP trafficking complex > component DSS1/Sem1 (1)
